EMBL GEMs Jiangella alkaliphila DSM 45079: Alternate Carbon Metabolism
Organism: Jiangella alkaliphila DSM 45079
99 reactions and 113 genes.
The model file names no subsystems; reactions are grouped by the subsystem or pathway that their identifiers have in BiGG, VMH, KEGG or MetaCyc, so a group may be only a fragment of its pathway.

reaction | equation | compartment | EC | gene rule | PMID
2HH24DDH1: 2hh24dd hydratase | H2O + 2-Hydroxyhepta-2-4-dienedioate => 2,4-Dihydroxyhept-2-enedioate | cytosol | - | WP_046766451.1 or WP_046772012.1 | -
DHEDAA: 2,4-dihydroxyhept-2-ene-1,7-dioic acid aldolase | 2,4-Dihydroxyhept-2-enedioate => Pyruvate + Succinic semialdehyde | cytosol | 4.1.2.52 | - | -
MCITL2: Methylisocitrate lyase | Methylisocitrate <=> Pyruvate + Succinate | cytosol | 4.1.3.30 | WP_046770241.1 | -
OCOAT2r: 3-oxoacid CoA-transferase (Succinyl-CoA: 3-methylbutanoate) | Succinyl-CoA + 3-Methylbutanoic acid <=> Succinate + Isovaleryl-CoA | cytosol | - | - | -
VOR1b: 4-methyl-2-oxopentaoate dehydrogenase (ferredoxin) | 4-Methyl-2-oxopentanoate + CoA + Ferredoxin (oxidized form 4:2) <=> CO2 + H+ + Isovaleryl-CoA + Ferredoxin (reduced form 4:2) | cytosol | - | - | -
POR3b: Pyruvate synthase | 2-Oxobutanoate + CoA + Ferredoxin (oxidized form 4:2) <=> CO2 + H+ + Propanoyl-CoA + Ferredoxin (reduced form 4:2) | cytosol | - | - | -
VOR3b: 3-methyl-2-oxopentanoate dehydrogenase (ferredoxin) | (S)-3-Methyl-2-oxopentanoate + CoA + Ferredoxin (oxidized form 4:2) <=> CO2 + H+ + 2-Methylbutanoyl-CoA + Ferredoxin (reduced form 4:2) | cytosol | - | - | -
MCITS: 2-methylcitrate synthase | H2O + Oxaloacetate + Propanoyl-CoA => 2-Methylcitrate + CoA + H+ | cytosol | 2.3.3.5 | WP_046769007.1 | -
3HCINNMH: 3-hydroxycinnamate hydroxylase | 3-hydroxycinnamic acid + H+ + NADH + O2 => 2,3-dihydroxicinnamic acid + H2O + NAD+ | cytosol | 1.14.13.127 | WP_046771057.1 | -
DHCINDO: 2,3-dihydroxycinnamate 1,2-dioxygenase | 2,3-dihydroxicinnamic acid + O2 => H+ + 2-hydroxy-6-ketononatrienedioate | cytosol | 1.13.11.16 | WP_082155845.1 | -
HKNTDH: 2-hydroxy-6-ketononotrienedioate hydrolase | H2O + 2-hydroxy-6-ketononatrienedioate => Fumarate + H+ + 2-Oxopent-4-enoate | cytosol | 3.7.1.14 | WP_046770265.1 | -
OP4ENH: 2-oxopent-4-enoate hydratase | H2O + 2-Oxopent-4-enoate => 4-Hydroxy-2-oxopentanoate | cytosol | 4.2.1.80 | WP_046766451.1 or WP_083421436.1 | -
HOPNTAL: 4-hydroxy-2-oxopentanoate aldolase | 4-Hydroxy-2-oxopentanoate => Acetaldehyde + Pyruvate | cytosol | 4.1.3.39 | - | -
ALDD2x: Aldehyde dehydrogenase (acetaldehyde, NAD) | Acetaldehyde + H2O + NAD+ => Acetate + 2 H+ + NADH | cytosol | 1.2.1.5 | WP_046767172.1 or WP_046768660.1 or WP_046770731.1 | -
3HPPPNH: 3-(3-hydroxy-phenyl)propionate hydroxylase | 3-(3-hydroxy-phenyl)propionate + H+ + NADH + O2 => 3-(2,3-Dihydroxyphenyl)propanoate + H2O + NAD+ | cytosol | 1.14.13.127 | WP_046771057.1 | -
HPPPNDO: 2,3-dihydroxypheylpropionate 1,2-dioxygenase | 3-(2,3-Dihydroxyphenyl)propanoate + O2 => H+ + 2-Hydroxy-6-oxonona-2,4-diene-1,9-dioate | cytosol | 1.13.11.16 | WP_082155845.1 | -
HKNDDH: 2-hydroxy-6-ketonona-2,4-dienedioic acid hydrolase | H2O + 2-Hydroxy-6-oxonona-2,4-diene-1,9-dioate => H+ + 2-Oxopent-4-enoate + Succinate | cytosol | 3.7.1.14 | WP_046770265.1 | -
ACCOAL: Acetate-CoA ligase (ADP-forming) | ATP + CoA + Propionate (n-C3:0) => ADP + Phosphate + Propanoyl-CoA | cytosol | 6.2.1.13 | WP_046772059.1 | -
ACM6PH: N-acetylmuramate 6-phosphate hydrolase | N-acetylmuramate 6-phosphate + H2O => N-Acetyl-D-glucosamine 6-phosphate + D-Lactate | cytosol | 4.2.1.126 | WP_046771175.1 | -
AGDC: N-acetylglucosamine-6-phosphate deacetylase | N-Acetyl-D-glucosamine 6-phosphate + H2O => Acetate + D-Glucosamine 6-phosphate | cytosol | 3.5.1.25 | WP_046770203.1 | -
AMANAPEr: N-acetylmannosamine 6-phosphate epimerase | N-Acetyl-D-mannosamine 6-phosphate <=> N-Acetyl-D-glucosamine 6-phosphate | cytosol | 5.1.3.9 | WP_046766436.1 | -
ACNML: N-Acetylneuraminate lyase | N-Acetylneuraminate => N-Acetyl-D-mannosamine + Pyruvate | cytosol | 4.1.3.3 | WP_046768157.1 | -
AMANK: N-acetyl-D-mannosamine kinase | N-Acetyl-D-mannosamine + ATP => N-Acetyl-D-mannosamine 6-phosphate + ADP + H+ | cytosol | 2.7.1.60 | WP_052763060.1 | -
ALDD19xr: Aldehyde dehydrogenase (phenylacetaldehyde, NAD) | H2O + NAD+ + Phenylacetaldehyde <=> 2 H+ + NADH + Phenylacetic acid | cytosol | 1.2.1.5 | WP_052762721.1 | -
ALDD4: Aldehyde dehydrogenase (butanal, NAD) | Butanal + H2O + NAD+ => Butyrate (n-C4:0) + 2 H+ + NADH | cytosol | - | WP_046768660.1 | -
ALLTAMH: Allantoate amidohydrolase | Allantoate + 2 H+ + 2 H2O => CO2 + 2 Ammonium + (-)-Ureidoglycolate | cytosol | 3.5.3.9 | WP_046770818.1 | -
ARABDI: L-fucose isomerase | D Arabinose <=> D-Ribulose | cytosol | 5.3.1.3 | - | -
ARAI: L-arabinose isomerase | L-Arabinose <=> L-Ribulose | cytosol | 5.3.1.4 | WP_046767148.1 | -
RBK_L1: L-ribulokinase (L-ribulose) | ATP + L-Ribulose => ADP + H+ + L-Ribulose 5-phosphate | cytosol | 2.7.1.16 | WP_046767149.1 or WP_046769335.1 | -
RBP4E: L-ribulose-phosphate 4-epimerase | L-Ribulose 5-phosphate <=> D-Xylulose 5-phosphate | cytosol | 5.1.3.4 | WP_046767283.1 | -
ARGDr: Arginine deiminase | L-Arginine + H2O => L-Citrulline + Ammonium | cytosol | 3.5.3.6 | WP_046766773.1 or WP_046767129.1 | -
BGLA1: 6-phospho-beta-glucosidase | H2O + 6pgg c => D-Glucose 6-phosphate + D-Glucose | cytosol | - | WP_046769919.1 or WP_046770492.1 | -
PGMT: Phosphoglucomutase | D-Glucose 1-phosphate <=> D-Glucose 6-phosphate | cytosol | 5.4.2.5 | WP_046768993.1 or WP_082155296.1 | -
TRE6PS: Alpha,alpha-trehalose-phosphate synthase (UDP-forming) | D-Glucose 6-phosphate + UDPglucose => H+ + Alpha,alpha'-Trehalose 6-phosphate + UDP | cytosol | 2.4.1.15 | WP_046771171.1 | -
TRE6PH: Trehalose-6-phosphate hydrolase | H2O + Alpha,alpha'-Trehalose 6-phosphate => D-Glucose 6-phosphate + D-Glucose | cytosol | 3.2.1.93 | WP_052762948.1 | -
XYLI2: Xylose isomerase | D-Glucose <=> D-Fructose | cytosol | 5.3.1.5 | WP_046766454.1 | -
HEX7: Hexokinase (D-fructose:ATP) | ATP + D-Fructose => ADP + D-Fructose 6-phosphate + H+ | cytosol | 2.7.1.4 | WP_046769528.1 or WP_046772827.1 | -
F6PP: D-fructose 6-phosphate phosphatase | D-Fructose 6-phosphate + H2O => D-Fructose + Phosphate | cytosol | - | WP_082154971.1 | -
MAN6PI: Mannose-6-phosphate isomerase | D-Mannose 6-phosphate <=> D-Fructose 6-phosphate | cytosol | 5.3.1.8 | WP_046769514.1 or WP_046771474.1 | -
SBTPD: Sorbitol-6-phosphate dehydrogenase | NAD+ + D-Sorbitol 6-phosphate <=> D-Fructose 6-phosphate + H+ + NADH | cytosol | 1.1.1.140 | WP_046766582.1 | -
CDGUNPD: 3,5-cyclic-nucleotide phosphodiesterase | H2O + Cyclic diguanosine monophosphate => H+ + 5-Phosphoguanylyl(3->5)guanosine | cytosol | - | WP_046766802.1 or WP_046767339.1 or WP_046770450.1 or WP_082155071.1 | -
DRBK: Deoxyribokinase | ATP + Deoxyribose => 2-Deoxy-D-ribose 5-phosphate + ADP + H+ | cytosol | 2.7.1.15 | WP_046772014.1 | -
DRPA: Deoxyribose-phosphate aldolase | 2-Deoxy-D-ribose 5-phosphate => Acetaldehyde + Glyceraldehyde 3-phosphate | cytosol | 4.1.2.4 | WP_046769018.1 or WP_082155772.1 | -
FCI: L-fucose isomerase | L-Fucose <=> L-fuculose | cytosol | 5.3.1.3 | WP_046769334.1 | -
FCLK: L-fuculokinase | ATP + L-fuculose => ADP + L-Fuculose 1-phosphate + H+ | cytosol | 2.7.1.51 | - | -
FCLPA: L-fuculose 1-phosphate aldolase | L-Fuculose 1-phosphate <=> Dihydroxyacetone phosphate + L-Lactaldehyde | cytosol | 4.1.2.17 | - | -
RMPA: Rhamnulose-1-phosphate aldolase | L-Rhamnulose 1-phosphate <=> Dihydroxyacetone phosphate + L-Lactaldehyde | cytosol | 4.1.2.19 | - | -
LCADi: Lactaldehyde dehydrogenase | H2O + L-Lactaldehyde + NAD+ => 2 H+ + L-Lactate + NADH | cytosol | 1.2.1.22 | WP_046768660.1 or WP_052762721.1 | -
LCARS: Lacaldehyde reductase (S-propane-1,2-diol forming) | H+ + L-Lactaldehyde + NADH <=> (S)-Propane-1,2-diol + NAD+ | cytosol | 1.1.1.77 | - | -
FFSD: Beta-fructofuranosidase | H2O + Sucrose 6-phosphate => D-Fructose + D-Glucose 6-phosphate | cytosol | 3.2.1.26 | WP_082155584.1 or WP_082155840.1 | -
FORCT: Formyl-CoA Transferase | Formyl-CoA + Oxalate <=> Formate + Oxalyl-CoA | cytosol | 2.8.3.16 | WP_046771002.1 or WP_046771320.1 or WP_046772040.1 or WP_082155851.1 | -
FRUK: Fructose-1-phosphate kinase | ATP + D-Fructose 1-phosphate => ADP + D-Fructose 1,6-bisphosphate + H+ | cytosol | 2.7.1.56 | WP_046768337.1 or WP_046771814.1 | -
GALM2pp: Aldose-1-epimerase | Beta D-Galactose => D-Galactose | periplasm | 5.1.3.3 | WP_046769339.1 or WP_046771052.1 | -
GALS3: A-galactosidase (melibiose) | H2O + Melibiose => D-Galactose + D-Glucose | cytosol | 3.2.1.22 | WP_046768163.1 or WP_046770763.1 or WP_046772545.1 | -
GALKr: Galactokinase | ATP + D-Galactose <=> ADP + Alpha-D-Galactose 1-phosphate + H+ | cytosol | 2.7.1.6 | WP_082155309.1 | -
GNK: Gluconokinase | ATP + D-Gluconate => 6-Phospho-D-gluconate + ADP + H+ | cytosol | 2.7.1.12 | WP_046766767.1 | -
GUI1: Glucuronate isomerase (D-glucuronate) | D-Glucuronate <=> D-Fructuronate | cytosol | 5.3.1.12 | - | -
MANAO: Mannonate oxidoreductase | D-Mannonate + NAD+ <=> D-Fructuronate + H+ + NADH | cytosol | 1.1.1.57 | WP_082155110.1 | -
HPYRI: Hydroxypyruvate isomerase | Hydroxypyruvate <=> 2-Hydroxy-3-oxopropanoate | cytosol | 5.3.1.22 | WP_046769755.1 | -
TRSARr: Tartronate semialdehyde reductase | 2-Hydroxy-3-oxopropanoate + H+ + NADH <=> (R)-Glycerate + NAD+ | cytosol | 1.1.1.60 | WP_046769756.1 or WP_046772689.1 | -
INOSR: Ketoinositol reductase | Myo-Inositol + NADP+ <=> H+ + NADPH + 2-Inosose | cytosol | - | WP_046769398.1 or WP_063932641.1 | -
LACZ: B-galactosidase | H2O + Lactose => D-Galactose + D-Glucose | cytosol | 3.2.1.23 | WP_046767831.1 or WP_046769879.1 or WP_046772737.1 or WP_052762715.1 or WP_082155748.1 | -
LACZpp: B-galactosidase | H2O + Lactose => D-Galactose + D-Glucose | periplasm | 3.2.1.23 | - | -
MLTG5: Maltodextrin glucosidase (maltoheptaose) | H2O + Maltoheptaose => D-Glucose + Maltohexaose | cytosol | 3.2.1.20 | WP_046770763.1 or WP_052762948.1 | -
MLTG4: Maltodextrin glucosidase (maltohexaose) | H2O + Maltohexaose => D-Glucose + Maltopentaose | cytosol | 3.2.1.20 | WP_046770763.1 or WP_052762948.1 | -
MLTG3: Maltodextrin glucosidase (maltopentaose) | H2O + Maltopentaose => D-Glucose + Maltotetraose | cytosol | 3.2.1.74 | WP_046770763.1 or WP_052762948.1 | -
MLTG2: Maltodextrin glucosidase (maltotetraose) | H2O + Maltotetraose => D-Glucose + Maltotriose | cytosol | - | WP_046770763.1 or WP_052762948.1 | -
MLTG1: Maltodextrin glucosidase (maltotriose) | H2O + Maltotriose => D-Glucose + Maltose | cytosol | 3.2.1.20 | WP_046770763.1 or WP_052762948.1 | -
MTI: Maltose trehalose isomerase | Trehalose <=> Maltose | cytosol | 5.4.99.16 | WP_046768777.1 or WP_046769256.1 | -
MMM2: Methylmalonyl-CoA mutase | Succinyl-CoA => (R)-Methylmalonyl-CoA | cytosol | 5.4.99.2 | WP_046769781.1 or (WP_046769026.1 and WP_046769313.1) | -
MME: Methylmalonyl-CoA epimerase | (R)-Methylmalonyl-CoA <=> (S)-Methylmalonyl-CoA | cytosol | 5.1.99.1 | WP_046772892.1 | -
MNNH: D-mannonate hydrolyase | D-Mannonate => 2-Dehydro-3-deoxy-D-gluconate + H2O | cytosol | 4.2.1.8 | - | -
DDGLK: 2-dehydro-3-deoxygluconokinase | 2-Dehydro-3-deoxy-D-gluconate + ATP => 2-Dehydro-3-deoxy-D-gluconate 6-phosphate + ADP + H+ | cytosol | 2.7.1.45 | WP_046767691.1 | -
PACCOAE: Ring 1,2-phenylacetyl-CoA epoxidase (NADPH) | H+ + NADPH + O2 + Phenylacetyl-CoA => H2O + NADP+ + Ring 1,2-epoxyphenylacetyl-CoA | cytosol | - | WP_046767614.1 and WP_046767615.1 and WP_046767616.1 and WP_046767617.1 and WP_046767618.1 | -
REPHACCOAI: Ring 1,2-epoxyphenylacetyl-CoA isomerase (oxepin-CoA forming) | Ring 1,2-epoxyphenylacetyl-CoA <=> 2-oxepin-2(3H)-ylideneacetyl-CoA | cytosol | - | WP_082155271.1 | -
OXCOAHDH: Oxepin-CoA hydrolase/ 3-oxo-5,6-dehydrosuberyl-CoA semialdehyde dehydrogenase (NADP+) | 2-oxepin-2(3H)-ylideneacetyl-CoA + 2 H2O + NADP+ => 3-oxo-5,6-dehydrosuberyl-CoA + 2 H+ + NADPH | cytosol | - | - | -
OXDHCOAT: 3-oxo-5,6-dehydrosuberyl-CoA thiolase | 3-oxo-5,6-dehydrosuberyl-CoA + CoA => 2,3-dehydroadipyl-CoA + Acetyl-CoA | cytosol | 2.3.1.223 | WP_046766893.1 and WP_082155271.1 | -
DHACOAH: 2,3-dehydroadipyl-CoA hydratase | 2,3-dehydroadipyl-CoA + H2O <=> (3S)-3-Hydroxyadipyl-CoA | cytosol | 4.2.1.17 | WP_046770065.1 | -
HADPCOADH3: 3-hydroxyadipyl-CoA dehydrogenase (NAD+) | (3S)-3-Hydroxyadipyl-CoA + NAD+ <=> H+ + NADH + 3-Oxoadipyl-CoA | cytosol | 1.1.1.35 | - | -
ACACCT: Acetyl-CoA:acetoacetyl-CoA transferase | Acetoacetate + Acetyl-CoA => Acetoacetyl-CoA + Acetate | cytosol | 2.8.3.8 | - | -
PGLYCP: Phosphoglycolate phosphatase | 2-Phosphoglycolate + H2O => Glycolate + Phosphate | cytosol | 3.1.3.18 | WP_046768993.1 or WP_052762133.1 | -
GLYCTO2: Glycolate oxidase | Glycolate + Ubiquinone-8 => Glyoxylate + Ubiquinol-8 | cytosol | - | WP_046767367.1 or (WP_046766880.1 and WP_046766881.1) or (WP_046766879.1 and WP_046766880.1 and WP_046766881.1) | -
GLYCTO3: Glycolate oxidase | Glycolate + Menaquinone 8 => Glyoxylate + Menaquinol 8 | cytosol | - | WP_046767367.1 or (WP_046766880.1 and WP_046766881.1) or (WP_046766879.1 and WP_046766880.1 and WP_046766881.1) | -
GLYCTO4: Glycolate oxidase | 2-Demethylmenaquinone 8 + Glycolate => 2-Demethylmenaquinol 8 + Glyoxylate | cytosol | - | WP_046767367.1 or (WP_046766880.1 and WP_046766881.1) or (WP_046766879.1 and WP_046766880.1 and WP_046766881.1) | -
PMANM: Phosphomannomutase | D-Mannose 1-phosphate <=> D-Mannose 6-phosphate | cytosol | 5.4.2.8 | WP_046768914.1 or WP_046769000.1 or WP_046771475.1 | -
MN6PP: Mannose 6-phosphate phosphatase | H2O + D-Mannose 6-phosphate => D-Mannose + Phosphate | cytosol | - | WP_082154971.1 or WP_082155863.1 | -
PPM: Phosphopentomutase | Alpha-D-Ribose 1-phosphate <=> Alpha-D-Ribose 5-phosphate | cytosol | 5.4.2, 5.4.2.2, 5.4.2.7 | WP_046770363.1 | -
R5PP: Ribose 5-phosphate phosphatase | H2O + Alpha-D-Ribose 5-phosphate => Phosphate + D-Ribose | cytosol | - | WP_082154971.1 | -
RBK: Ribokinase | ATP + D-Ribose => ADP + H+ + Alpha-D-Ribose 5-phosphate | cytosol | 2.7.1.15 | WP_046772014.1 or WP_046772907.1 | -
RMI: L-rhamnose isomerase | L-Rhamnose <=> L-Rhamnulose | cytosol | 5.3.1.14 | WP_046766584.1 | -
RMK: Rhamnulokinase | ATP + L-Rhamnulose => ADP + H+ + L-Rhamnulose 1-phosphate | cytosol | 2.7.1.5 | WP_046766581.1 | -
SUCR: Sucrose hydrolyzing enzyme | H2O + Sucrose => D-Fructose + D-Glucose | cytosol | 3.2.1.48 | WP_052762948.1 or WP_082155584.1 or WP_082155840.1 | -
TREH: Alpha,alpha-trehalase | H2O + Trehalose => 2 D-Glucose | cytosol | 3.2.1.28 | WP_082155120.1 | -
TREHpp: Alpha,alpha-trehalase (periplasm) | H2O + Trehalose => 2 D-Glucose | periplasm | 3.2.1.28 | WP_082155120.1 | -
UDPG4E: UDPglucose 4-epimerase | UDPglucose <=> UDPgalactose | cytosol | 5.1.3.2 | WP_046768113.1 or WP_046768116.1 or WP_046768270.1 or WP_046768293.1 or WP_046769341.1 or WP_046769368.1 or WP_046771535.1 | -
XYLI1: Xylose isomerase | D-Xylose <=> D-Xylulose | cytosol | 5.3.1.5 | WP_046766454.1 | -
XYLK: Xylulokinase | ATP + D-Xylulose => ADP + H+ + D-Xylulose 5-phosphate | cytosol | 2.7.1.17 | WP_046767405.1 or WP_046769829.1 or WP_052763172.1 | -
G3PT: Glycerol-3-phosphatase | Glycerol 3-phosphate + H2O => Glycerol + Phosphate | cytosol | 3.1.3.21 | WP_052762257.1 or WP_082154971.1 | -
GLYK: Glycerol kinase | ATP + Glycerol => ADP + Glycerol 3-phosphate + H+ | cytosol | 2.7.1.30 | WP_046769728.1 | -

Genes: WP_046766451.1, WP_046772012.1, WP_046771057.1, WP_046772059.1, WP_046771175.1, WP_046768157.1, WP_046770203.1, WP_052762721.1, WP_046767172.1, WP_046768660.1, WP_046770731.1, WP_046770818.1, WP_046766436.1, WP_052763060.1, WP_046767148.1, WP_046766773.1, WP_046767129.1, WP_046769919.1, WP_046770492.1, WP_046766802.1, WP_046767339.1, WP_046770450.1, WP_082155071.1, WP_046767691.1, WP_046770065.1, WP_082155845.1, WP_046772014.1, WP_046769018.1, WP_082155772.1, WP_082154971.1, WP_046769334.1, WP_082155584.1, WP_082155840.1, WP_046771002.1, WP_046771320.1, WP_046772040.1, WP_082155851.1, WP_046768337.1, WP_046771814.1, WP_052762257.1, WP_082155309.1, WP_046769339.1, WP_046771052.1, WP_046768163.1, WP_046770763.1, WP_046772545.1, WP_046767367.1, WP_046766880.1, WP_046766881.1, WP_046766879.1, WP_046769728.1, WP_046766767.1, WP_046769528.1, WP_046772827.1, WP_046770265.1, WP_046769755.1, WP_046769398.1, WP_063932641.1, WP_046767831.1, WP_046769879.1, WP_046772737.1, WP_052762715.1, WP_082155748.1, WP_046769514.1, WP_046771474.1, WP_082155110.1, WP_046770241.1, WP_046769007.1, WP_052762948.1, WP_046772892.1, WP_046769781.1, WP_046769026.1, WP_046769313.1, WP_082155863.1, WP_046768777.1, WP_046769256.1, WP_083421436.1, WP_046766893.1, WP_082155271.1, WP_046767614.1, WP_046767615.1, WP_046767616.1, WP_046767617.1, WP_046767618.1, WP_046768993.1, WP_052762133.1, WP_082155296.1, WP_046768914.1, WP_046769000.1, WP_046771475.1, WP_046770363.1, WP_046772907.1, WP_046767149.1, WP_046769335.1, WP_046767283.1, WP_046766584.1, WP_046766581.1, WP_046766582.1, WP_046771171.1, WP_082155120.1, WP_046769756.1, WP_046772689.1, WP_046768113.1, WP_046768116.1, WP_046768270.1, WP_046768293.1, WP_046769341.1, WP_046769368.1, WP_046771535.1, WP_046766454.1, WP_046767405.1, WP_046769829.1, WP_052763172.1